Organism: Halcyon senegalensis. Proteins placed by automatic annotation (unreviewed entries).

Member: prostaglandin-E synthase (EC 5.3.99.3). Genes: Ptges2 (HALSEN_R05708, A0A851YBI6)
  prostaglandin H2 = prostaglandin E2 [RHEA:12893]
  prostaglandin H2 = (12S)-hydroxy-(5Z,8E,10E)-heptadecatrienoate + malonaldehyde [RHEA:48644]
Member. Genes: Ptgs1 (HALSEN_R05722, A0A851Y4R2)
  (9Z,12Z)-octadecadienoate + AH2 + O2 = (9R)-hydroxy-(10E,12Z)-octadecadienoate + A + H2O [RHEA:75447]
  (9Z,12Z)-octadecadienoate + AH2 + O2 = (9S)-hydroxy-(10E,12Z)-octadecadienoate + A + H2O [RHEA:75459]
  (9Z,12Z)-octadecadienoate + AH2 + O2 = (13S)-hydroxy-(9Z,11E)-octadecadienoate + A + H2O [RHEA:75451]
  (9Z,12Z)-octadecadienoate + AH2 + O2 = (13R)-hydroxy-(9Z,11E)-octadecadienoate + A + H2O [RHEA:75455]

Pathway: prostaglandin biosynthesis (lipid metabolism) in Halcyon senegalensis.
